Coenzyme F0 biosynthesis in Streptomyces dangxiongensis

Class: Cofactor biosynthesis. Proteins placed by automatic annotation (unreviewed entries).

Member: 5-amino-6-(D-ribitylamino)uracil--L-tyrosine 4-hydroxyphenyl transferase (EC 2.5.1.147); 7,8-didemethyl-8-hydroxy-5-deazariboflavin synthase (EC 4.3.1.32). Genes: D9753_20105 (A0A3G2JF08)
  5-amino-6-(D-ribitylamino)uracil + L-tyrosine + S-adenosyl-L-methionine = 5-amino-5-(4-hydroxybenzyl)-6-(D-ribitylimino)-5,6-dihydrouracil + 2-iminoacetate + 5'-deoxyadenosine + L-methionine + H(+) [RHEA:55200]
  5-amino-5-(4-hydroxybenzyl)-6-(D-ribitylimino)-5,6-dihydrouracil + S-adenosyl-L-methionine = 7,8-didemethyl-8-hydroxy-5-deazariboflavin + 5'-deoxyadenosine + L-methionine + NH4(+) + H(+) [RHEA:55204]
